Pathway: Biotin metabolism - Flavobacterium davisii
KEGG pathway fdv00780
Organism: Flavobacterium davisii (Prokaryotes > Bacteria > Bacteroidota > Flavobacterium)
Genes are placed on KEGG's reference pathway by orthology. The organism may not use every step.
Only part of this genome's gene assignments is listed here.
Class: Metabolism > Metabolism of cofactors and vitamins

Biotin biosynthesis, pimeloyl-ACP/CoA => biotin (module M00123, partly present):
1. Pimeloyl-[acyl-carrier protein] => 8-Amino-7-oxononanoate. Pimeloyl-[acyl-carrier protein] + L-Alanine <=> 8-Amino-7-oxononanoate + Acyl-carrier protein + CO2 (R10124, EC 2.3.1.47). Catalysed by 8-amino-7-oxononanoate synthase: JJC05_09755.
2. New starting compound: Pimeloyl-CoA => 8-Amino-7-oxononanoate. Pimeloyl-CoA + L-Alanine <=> 8-Amino-7-oxononanoate + CoA + CO2 (R03210, EC 2.3.1.47). Catalysed by 8-amino-7-oxononanoate synthase: JJC05_09755.
3. 8-Amino-7-oxononanoate => 7,8-Diaminononanoate. Reaction R03231.
4. 7,8-Diaminononanoate => Dethiobiotin. ATP + 7,8-Diaminononanoate + CO2 <=> ADP + Orthophosphate + Dethiobiotin (R03182, EC 6.3.3.3). Catalysed by dethiobiotin synthetase: bioD (JJC05_10145).
5. Dethiobiotin => Biotin. Dethiobiotin + Sulfur donor + 2 S-Adenosyl-L-methionine + 2 e- + 2 H+ <=> Biotin + 2 L-Methionine + 2 5'-Deoxyadenosine (R01078, EC 2.8.1.6). Catalysed by biotin synthase: bioB (JJC05_06990).

Further reactions:
* Malonyl-[acp] methyl ester => 3-Ketoglutaryl-[acp] methyl ester. Malonyl-[acp] methyl ester + Malonyl-[acyl-carrier protein] <=> 3-Ketoglutaryl-[acp] methyl ester + CO2 + Acyl-carrier protein (R10115, EC 2.3.1.179). Catalysed by 3-oxoacyl-[acyl-carrier-protein] synthase II: fabF (JJC05_10045).
* 3-Ketoglutaryl-[acp] methyl ester => 3-Hydroxyglutaryl-[acp] methyl ester. 3-Ketoglutaryl-[acp] methyl ester + NADPH + H+ <=> 3-Hydroxyglutaryl-[acp] methyl ester + NADP+ (R10116, EC 1.1.1.100). Catalysed by 3-oxoacyl-[acyl-carrier protein] reductase: fabG (JJC05_00695).
* Glutaryl-[acp] methyl ester => 3-Ketopimeloyl-[acp] methyl ester. Glutaryl-[acp] methyl ester + Malonyl-[acyl-carrier protein] <=> 3-Ketopimeloyl-[acp] methyl ester + CO2 + Acyl-carrier protein (R10119, EC 2.3.1.179). Catalysed by 3-oxoacyl-[acyl-carrier-protein] synthase II: fabF.
* 3-Ketopimeloyl-[acp] methyl ester => 3-Hydroxypimeloyl-[acp] methyl ester. 3-Ketopimeloyl-[acp] methyl ester + NADPH + H+ <=> 3-Hydroxypimeloyl-[acp] methyl ester + NADP+ (R10120, EC 1.1.1.100). Catalysed by 3-oxoacyl-[acyl-carrier protein] reductase: fabG.
* 8-Amino-7-(carboxyamino)nonanoate => Dethiobiotin. 8-Amino-7-(carboxyamino)nonanoate + ATP <=> Dethiobiotin + ADP + Orthophosphate (R12934, EC 6.3.3.3). Catalysed by dethiobiotin synthetase: bioD.
